Organism: Cucumis sativus
Source: MapMan bin assignment (MapMan store resource 536)

Genes assigned to this bin (1):
- csav3_5g006210

MapMan bin: RNA processing > organelle machinery > RNA modification > C-to-U RNA editing > PPR-type RNA editing factor activities > RNA editing factor (MEF22)
Identifier: 16.6.2.2.4.17
Parent bin: RNA processing > organelle machinery > RNA modification > C-to-U RNA editing > PPR-type RNA editing factor activities
